Glyoxylate and dicarboxylate metabolism in Methanothermobacter marburgensis str. Marburg
Subsystem of KBase model GCF_000145295.1, a genome-scale metabolic model of Methanothermobacter marburgensis str. Marburg. It holds 4 reactions and 5 genes.
The model file names no subsystems; reactions are grouped by the subsystem or pathway that their identifiers have in BiGG, VMH, KEGG or MetaCyc, so a group may be only a fragment of its pathway.

1. (R,R)-tartrate hydro-lyase (oxaloacetate-forming) (rxn00245_c0), EC 4.2.1.32
   Tartrate -> H2O + Oxaloacetate  (cytosol)
   Genes: MTBMA_RS02370 or MTBMA_RS01530
   KEGG R00339

2. L-Glutamate:ferredoxin oxidoreductase (transaminating) (rxn12822_c0), EC 1.4.7.1
   2 L-Glutamate + 2 Oxidizedferredoxin <-> 2-Oxoglutarate + L-Glutamine + 2 H+ + 2 Reducedferredoxin  (cytosol)
   Genes: MTBMA_RS01205
   KEGG R00021

3. Formate:NAD+ oxidoreductase (rxn00371_c0), EC 1.17.1.9, 1.2.1.2
   NAD + Formate -> NADH + CO2  (cytosol)
   Genes: MTBMA_RS00755 or fdhD
   KEGG R00519

4. hydroxypyruvate carboxy-lyase (glycolaldehyde-forming) (rxn01014_c0), EC 4.1.1.40
   CO2 + Glycolaldehyde -> H+ + Hydroxypyruvate  (cytosol)
   KEGG R01393

Genes: MTBMA_RS02370, MTBMA_RS01530, MTBMA_RS01205, MTBMA_RS00755, fdhD